EMBL GEMs Maribacter sedimenticola DSM 19840: Butanoate metabolism
Organism: Maribacter sedimenticola DSM 19840
3 reactions and 3 genes.
The model file names no subsystems; reactions are grouped by the subsystem or pathway that their identifiers have in BiGG, VMH, KEGG or MetaCyc, so a group may be only a fragment of its pathway.

- Nicotinamide adenine dinucleotide + R Acetoin → H+ + Nicotinamide adenine dinucleotide - reduced + Diacetyl in the cytosol. Acetoin dehydrogenase (EC 1.1.1.303), encoded by WP_089259033.1.
- Nicotinamide adenine dinucleotide phosphate + R Acetoin → H+ + Nicotinamide adenine dinucleotide phosphate - reduced + Diacetyl in the cytosol. Acetoin dehydrogenase, encoded by WP_089259033.1.
- CO2 + H2O ⇌ H+ + Bicarbonate in the cytosol. HCO3 equilibration reaction (EC 4.2.1.1), encoded by WP_089261020.1 or WP_089261022.1 (can also be spontaneous).